One subsystem of AGORA2 Clostridioides difficile ERR2221219, a genome-scale metabolic model of Clostridioides difficile ERR2221219, version 2.01: 46 reactions and 27 genes.

1. CDP-glycerol polyglycerophosphate glycerophosphotransferase
   N-Acetyl-beta-D-mannosaminyl-1,4-N-acetyl-D- glucosaminyldiphosphoundecaprenol + 45 CDPglycerol <-> 45 CMP + 45 H+ + Prenol-45n teichoic acid  (cytosol)

2. D-alanine-polyphosphoribitol ligase
   45 D-alanine + 45 ATP + Prenol-45n teichoic acid -> 45 AMP + 45 H2O + 45 Diphosphate + Prenol-45n teichoic acid-alanine substituted  (cytosol)
   Genes: ERR2221219.contigs.RAST.CDS.388 and ERR2221219.contigs.RAST.CDS.387 and ERR2221219.contigs.RAST.CDS.385 and ERR2221219.contigs.RAST.CDS.386

3. Teichoic acid D-alanine substituted export
   Peptidoglycan polymer (n-1 subunits) + Prenol-45n teichoic acid-alanine substituted <-> glycerol teichoic acid (n=45), linked, D-ala substituted + Undecaprenyl phosphate  (cytosol)

4. UDP-N-acetylglucosamine:undecaprenylphosphate N-acetylglucosamine -1-phosphate transferase, EC 2.7.8.33
   UDP-N-acetyl-alpha-D-glucosamine(2-) + Undecaprenyl phosphate -> UMP + Undecaprenyl diphospho N-acetyl-glucosamine  (cytosol)

5. Minor teichoic acid synthesis (n=30)
   H2O + 30 UDP-N-acetyl-D-galactosamine(2-) + 30 UDPglucose <-> minor teichoic acid (acetylgalactosamine glucose phosphate, n=30) + 30 UDP + 30 UMP  (cytosol)

6. teichuronic acid n=45 unlinked GalNAc-GlcA repeated
   45 UDP-N-acetyl-D-galactosamine(2-) + 45 UDP-D-glucuronate <-> 45 H+ + teichuronic acid (GlcA + GalNac, 45 repeating unit) + 45 UDP + 45 UMP  (cytosol)
   Genes: (ERR2221219.contigs.RAST.CDS.1941 or ERR2221219.contigs.RAST.CDS.1944) and unknown genes

7. phospho-N-acetylmuramoyl-pentapeptide-transferase (gamma-glutamate), EC 2.7.8.13
   UDP-N-acetylmuramoyl-L-alanyl-gamma-D-glutamyl-L-lysyl-D-alanyl-D-alanine + Undecaprenyl phosphate -> Undecaprenyl-diphospho-N-acetylmuramoyl-L-alanyl-gamma-D-glutamyl-L-lysyl-D-alanyl-D-alanine + UMP  (cytosol)
   Genes: ERR2221219.contigs.RAST.CDS.1888

8. UDP-N-acetylglucosamine-N-acetylmuramyl-(pentapeptide)pyrophosphoryl-undecaprenol N-acetylglucosamine transferase, EC 2.4.1.227
   Undecaprenyl-diphospho-N-acetylmuramoyl-L-alanyl-gamma-D-glutamyl-L-lysyl-D-alanyl-D-alanine + UDP-N-acetyl-alpha-D-glucosamine(2-) -> H+ + Undecaprenyl-diphospho-N-acetylmuramoyl-(N-acetylglucosamine)-L-alanyl-gamma-D-glutamyl-L-lysyl-D-alanyl-D-alanine + UDP  (cytosol)
   Genes: ERR2221219.contigs.RAST.CDS.1885

9. phospho-N-acetylmuramoyl-pentapeptide-transferase (meso-2,6-diaminopimelate), EC 2.7.8.13
   Undecaprenyl phosphate + UDP-N-acetylmuramoyl-L-alanyl-D-glutamyl-meso-2,6-diaminopimeloyl-D-alanyl-D-alanine -> Undecaprenyl-diphospho-N-acetylmuramoyl-L-alanyl-D-glutamyl-meso-2,6-diaminopimeloyl-D-alanyl-D-alanine + UMP  (cytosol)
   Genes: ERR2221219.contigs.RAST.CDS.1888

10. UDP-N-acetylglucosamine-N-acetylmuramyl-(pentapeptide)pyrophosphoryl-undecaprenol N-acetylglucosamine transferase, EC 2.4.1.227
   UDP-N-acetyl-alpha-D-glucosamine(2-) + Undecaprenyl-diphospho-N-acetylmuramoyl-L-alanyl-D-glutamyl-meso-2,6-diaminopimeloyl-D-alanyl-D-alanine -> H+ + Undecaprenyl-diphospho-N-acetylmuramoyl-(N-acetylglucosamine)-L-ala-D-glu-meso-2,6-diaminopimeloyl-D-ala-D-ala + UDP  (cytosol)
   Genes: ERR2221219.contigs.RAST.CDS.1885

11. Peptidoglycan subunit synthesis
   Peptidoglycan polymer (n-1 subunits) + H+ + Undecaprenyl-diphospho-N-acetylmuramoyl-(N-acetylglucosamine)-L-ala-D-glu-meso-2,6-diaminopimeloyl-D-ala-D-ala -> Peptidoglycan polymer (n subunits) + CO2 + Undecaprenyl diphosphate  (cytosol)
   Genes: ERR2221219.contigs.RAST.CDS.2969 or ERR2221219.contigs.RAST.CDS.2378 or ERR2221219.contigs.RAST.CDS.3396 or ERR2221219.contigs.RAST.CDS.1210

12. undecaprenyl-diphosphatase, EC 3.6.1.27
   H2O + Undecaprenyl diphosphate -> H+ + phosphate + Undecaprenyl phosphate  (cytosol)
   Genes: ERR2221219.contigs.RAST.CDS.442

13. Teichoic acid glucose substituted export
   Peptidoglycan polymer (n-1 subunits) + Prenol-45n teichoic acid-glucose substituted <-> glycerol teichoic acid (n=45), linked, glucose substituted + Undecaprenyl phosphate  (cytosol)

14. Teichoic acid unsubstituted export
   Peptidoglycan polymer (n-1 subunits) + Prenol-45n teichoic acid <-> glycerol teichoic acid (n=45), linked, unsubstituted + Undecaprenyl phosphate  (cytosol)

15. Polyglycerol-phosphate alpha-glucosyltransferase
   Prenol-45n teichoic acid + 45 UDPglucose <-> 45 H+ + Prenol-45n teichoic acid-glucose substituted + 45 UDP  (cytosol)
   Genes: ERR2221219.contigs.RAST.CDS.356

16. Ethanolamine ammonia-lyase, EC 4.3.1.7
   Ethanolamine -> Acetaldehyde + Ammonium  (cytosol)
   Genes: ERR2221219.contigs.RAST.CDS.2204 or ERR2221219.contigs.RAST.CDS.2205

17. glucosamine-1-phosphate N-acetyltransferase, EC 2.3.1.157
   Acetyl-CoA + D-Glucosamine 1-phosphate -> N-Acetyl-D-glucosamine 1-phosphate + CoA + H+  (cytosol)
   Genes: ERR2221219.contigs.RAST.CDS.207 and ERR2221219.contigs.RAST.CDS.207

18. Hexadecanoyl(palmitoyl)-glycerol-3-phosphate O-acyltransferase
   Glycerol 3-phosphate + fa6coa,Iso-C16:0 CoA Isohexadecanoyl-CoA <-> 1-hexadecanoyl-sn-glycerol 3-phosphate + CoA  (cytosol)
   Genes: ERR2221219.contigs.RAST.CDS.1811 and ERR2221219.contigs.RAST.CDS.1863

19. phosphoglucosamine mutase, EC 5.4.2.10
   D-Glucosamine 1-phosphate <-> D-Glucosamine 6-phosphate  (cytosol)
   Genes: ERR2221219.contigs.RAST.CDS.104

20. Stearoyl-glycerol-3-phosphate O-acyltransferase
   Glycerol 3-phosphate + Stearoyl-CoA (n-C18:0CoA) -> 1-octadecanoyl-sn-glycerol 3-phosphate + CoA  (cytosol)
   Genes: ERR2221219.contigs.RAST.CDS.1863 and ERR2221219.contigs.RAST.CDS.1811

21. Tetradecanoyl-CoA(myristoyl)-glycerol-3-phosphate O-acyltransferase
   Glycerol 3-phosphate + Tetradecanoyl-CoA (n-C14:0CoA) <-> 1-tetradecanoyl-sn-glycerol 3-phosphate + CoA  (cytosol)
   Genes: ERR2221219.contigs.RAST.CDS.1863 and ERR2221219.contigs.RAST.CDS.1811

22. Myristoyl-lipoteichoic acid synthesis n=24 linked glucose substituted
   Myristoyllipoteichoic acid (n=24), linked, unsubstituted + 24 UDPglucose <-> 24 H+ + Myristoyllipoteichoic acid (n=24), linked, glucose substituted + 24 UDP  (cytosol)
   Genes: ERR2221219.contigs.RAST.CDS.356

23. Palmitoyl-lipoteichoic acid synthesis n=24 linked glucose substituted
   Palmitoyllipoteichoic acid (n=24), linked, unsubstituted + 24 UDPglucose <-> 24 H+ + Palmitoyllipoteichoic acid (n=24), linked, glucose substituted + 24 UDP  (cytosol)
   Genes: ERR2221219.contigs.RAST.CDS.356

24. Stearoyl-lipoteichoic acsd synthesis n=24 linked glucose substituted
   Stearoyllipoteichoic acid (n=24), linked, unsubstituted + 24 UDPglucose <-> 24 H+ + Stearoyllipoteichoic acid (n=24), linked, glucose substituted + 24 UDP  (cytosol)
   Genes: ERR2221219.contigs.RAST.CDS.356

25. Anteisopentadecanoyl-lipoteichoic acid synthesis n=24 linked glucose substituted
   Anteisopentadecanoyllipoteichoic acid (n=24), linked, unsubstituted + 24 UDPglucose <-> Anteisopentadecanoyllipoteichoic acid (n=24), linked, glucose substituted + 24 H+ + 24 UDP  (cytosol)
   Genes: ERR2221219.contigs.RAST.CDS.356

26. Anteisoheptadecanoyl-lipoteichoic acid synthesis n=24 linked glucose substituted
   Anteisoheptadecanoyllipoteichoic acid (n=24), linked, unsubstituted + 24 UDPglucose <-> Anteisoheptadecanoyllipoteichoic acid (n=24), linked, glucose substituted + 24 H+ + 24 UDP  (cytosol)
   Genes: ERR2221219.contigs.RAST.CDS.356

27. Isotetradecanoyl-lipoteichoic acid synthesis n=24 linked glucose substituted
   Isotetradecanoyllipoteichoic acid (n=24), linked, unsubstituted + 24 UDPglucose <-> 24 H+ + Isotetradecanoyllipoteichoic acid (n=24), linked, glucose substituted + 24 UDP  (cytosol)
   Genes: ERR2221219.contigs.RAST.CDS.356

28. Isopentadecanoyl-lipoteichoic acid synthesis n=24 linked glucose substituted
   Isopentadecanoyllipoteichoic acid (n=24), linked, unsubstituted + 24 UDPglucose <-> 24 H+ + Isopentadecanoyllipoteichoic acid (n=24), linked, glucose substituted + 24 UDP  (cytosol)
   Genes: ERR2221219.contigs.RAST.CDS.356

29. Isohexadecanoyl-lipoteichoic acid synthesis n=24 linked glucose substituted
   Isohexadecanoyllipoteichoic acid (n=24), linked, unsubstituted + 24 UDPglucose <-> 24 H+ + Isohexadecanoyllipoteichoic acid (n=24), linked, glucose substituted + 24 UDP  (cytosol)
   Genes: ERR2221219.contigs.RAST.CDS.356

30. Isoheptadecanoyl-lipoteichoic acid synthesis n=24 linked glucose substituted
   Isoheptadecanoyllipoteichoic acid (n=24), linked, unsubstituted + 24 UDPglucose <-> 24 H+ + Isoheptadecanoyllipoteichoic acid (n=24), linked, glucose substituted + 24 UDP  (cytosol)
   Genes: ERR2221219.contigs.RAST.CDS.356

31. Myristoyl-lipoteichoic acid synthesis n=24 unlinked D-alanine substituted
   24 D-alanine + 24 ATP + Myristoyllipoteichoic acid (n=24), linked, unsubstituted -> 24 AMP + 24 H2O + Myristoyllipoteichoic acid (n=24), linked, D-alanine substituted + 24 Diphosphate  (cytosol)
   Genes: ERR2221219.contigs.RAST.CDS.385

32. Palmitoyl-lipoteichoic acid synthesis n=24 unlinked D-alanine substituted
   24 D-alanine + 24 ATP + Palmitoyllipoteichoic acid (n=24), linked, unsubstituted -> 24 AMP + 24 H2O + Palmitoyllipoteichoic acid (n=24), linked, D-alanine substituted + 24 Diphosphate  (cytosol)
   Genes: ERR2221219.contigs.RAST.CDS.385

33. Stearoyl-lipoteichoic acid synthesis n=24 unlinked D-alanine substituted
   24 D-alanine + 24 ATP + Stearoyllipoteichoic acid (n=24), linked, unsubstituted -> 24 AMP + 24 H2O + 24 Diphosphate + Stearoyllipoteichoic acid (n=24), linked, D-alanine substituted  (cytosol)
   Genes: ERR2221219.contigs.RAST.CDS.385

34. Anteisopentadecanoyl-lipoteichoic acid synthesis n=24 unlinked D-alanine substituted
   Anteisopentadecanoyllipoteichoic acid (n=24), linked, unsubstituted + 24 D-alanine + 24 ATP -> Anteisopentadecanoyllipoteichoic acid (n=24), linked, D-alanine substituted + 24 AMP + 24 H2O + 24 Diphosphate  (cytosol)
   Genes: ERR2221219.contigs.RAST.CDS.385

35. Anteisoheptadecanoyl-lipoteichoic acid synthesis n=24 unlinked D-alanine substituted
   Anteisoheptadecanoyllipoteichoic acid (n=24), linked, unsubstituted + 24 D-alanine + 24 ATP -> Anteisoheptadecanoyllipoteichoic acid (n=24), linked, D-alanine substituted + 24 AMP + 24 H2O + 24 Diphosphate  (cytosol)
   Genes: ERR2221219.contigs.RAST.CDS.385

36. Isotetradecanoyl-lipoteichoic acid synthesis n=24 unlinked D-alanine substituted
   24 D-alanine + 24 ATP + Isotetradecanoyllipoteichoic acid (n=24), linked, unsubstituted -> 24 AMP + 24 H2O + Isotetradecanoyllipoteichoic acid (n=24), linked, D-alanine substituted + 24 Diphosphate  (cytosol)
   Genes: ERR2221219.contigs.RAST.CDS.385

37. Isopentadecanoyl-lipoteichoic acid synthesis n=24 unlinked D-alanine substituted
   24 D-alanine + 24 ATP + Isopentadecanoyllipoteichoic acid (n=24), linked, unsubstituted -> 24 AMP + 24 H2O + Isopentadecanoyllipoteichoic acid (n=24), linked, D-alanine substituted + 24 Diphosphate  (cytosol)
   Genes: ERR2221219.contigs.RAST.CDS.385

38. Isohexadecanoyl-lipoteichoic acid synthesis n=24 unlinked D-alanine substituted
   24 D-alanine + 24 ATP + Isohexadecanoyllipoteichoic acid (n=24), linked, unsubstituted -> 24 AMP + 24 H2O + Isohexadecanoyllipoteichoic acid (n=24), linked, D-alanine substituted + 24 Diphosphate  (cytosol)
   Genes: ERR2221219.contigs.RAST.CDS.385

39. Isoheptadecanoyl-lipoteichoic acid synthesis n=24 unlinked D-alanine substituted
   24 D-alanine + 24 ATP + Isoheptadecanoyllipoteichoic acid (n=24), linked, unsubstituted -> 24 AMP + 24 H2O + Isoheptadecanoyllipoteichoic acid (n=24), linked, D-alanine substituted + 24 Diphosphate  (cytosol)
   Genes: ERR2221219.contigs.RAST.CDS.385

40. UDP-N-acetylenolpyruvoylglucosamine reductase, EC 1.1.1.158
   H+ + NADPH + UDP-N-acetyl-3-O-(1-carboxyvinyl)-D-glucosamine -> NADP+ + UDP-N-acetylmuramate  (cytosol)
   Genes: ERR2221219.contigs.RAST.CDS.1425

41. UDP-N-acetylmuramoyl-L-alanine synthetase, EC 6.3.2.8
   L-alanine + ATP + UDP-N-acetylmuramate -> ADP + H+ + phosphate + UDP-N-acetylmuramoyl-L-alanine  (cytosol)
   Genes: ERR2221219.contigs.RAST.CDS.204

42. UDP-N-acetylmuramoyl-L-alanyl-D-glutamate synthetase, EC 6.3.2.9
   ATP + D-Glutamate + UDP-N-acetylmuramoyl-L-alanine -> ADP + H+ + phosphate + UDP-N-acetylmuramoyl-L-alanyl-D-glutamate  (cytosol)
   Genes: ERR2221219.contigs.RAST.CDS.1887

43. UDP-N-acetylmuramoyl-L-alanyl-D-glutamyl-meso-2,6-diaminopimelate synthetase, EC 6.3.2.13
   meso-2,6-Diaminoheptanedioate + ATP + UDP-N-acetylmuramoyl-L-alanyl-D-glutamate -> ADP + H+ + phosphate + UDP-N-acetylmuramoyl-L-alanyl-D-gamma-glutamyl-meso-2,6-diaminopimelate  (cytosol)
   Genes: ERR2221219.contigs.RAST.CDS.1899

44. UDP-N-acetylmuramoyl-L-alanyl-D-glutamyl-meso-2,6-diaminopimeloyl-D-alanyl-D-alanine synthetase, EC 6.3.2.15
   D-Alanyl-D-alanine + ATP + UDP-N-acetylmuramoyl-L-alanyl-D-gamma-glutamyl-meso-2,6-diaminopimelate -> ADP + H+ + phosphate + UDP-N-acetylmuramoyl-L-alanyl-D-glutamyl-meso-2,6-diaminopimeloyl-D-alanyl-D-alanine  (cytosol)

45. Undecaprenyl diphosphate synthase, EC 2.5.1.31
   Farnesyl diphosphate + 8 Isopentenyl diphosphate -> 8 Diphosphate + Undecaprenyl diphosphate  (cytosol)
   Genes: ERR2221219.contigs.RAST.CDS.3250 or ERR2221219.contigs.RAST.CDS.1930

46. URFGTT, EC 2.1.1.-
   2-Octaprenyl-6-methoxy-1,4-benzoquinone + S-Adenosyl-L-methionine -> 2-Octaprenyl-3-methyl-6-methoxy-1,4-benzoquinone + S-Adenosyl-L-homocysteine + H+  (cytosol)
   Genes: ERR2221219.contigs.RAST.CDS.664

Genes: ERR2221219.contigs.RAST.CDS.388, ERR2221219.contigs.RAST.CDS.387, ERR2221219.contigs.RAST.CDS.385, ERR2221219.contigs.RAST.CDS.386, ERR2221219.contigs.RAST.CDS.2204, ERR2221219.contigs.RAST.CDS.2205, ERR2221219.contigs.RAST.CDS.207, ERR2221219.contigs.RAST.CDS.1811, ERR2221219.contigs.RAST.CDS.1863, ERR2221219.contigs.RAST.CDS.1888, ERR2221219.contigs.RAST.CDS.2969, ERR2221219.contigs.RAST.CDS.2378, ERR2221219.contigs.RAST.CDS.3396, ERR2221219.contigs.RAST.CDS.1210, ERR2221219.contigs.RAST.CDS.104, ERR2221219.contigs.RAST.CDS.356, ERR2221219.contigs.RAST.CDS.1941, ERR2221219.contigs.RAST.CDS.1944, ERR2221219.contigs.RAST.CDS.1899, ERR2221219.contigs.RAST.CDS.1885, ERR2221219.contigs.RAST.CDS.1887, ERR2221219.contigs.RAST.CDS.204, ERR2221219.contigs.RAST.CDS.1425, ERR2221219.contigs.RAST.CDS.442, ERR2221219.contigs.RAST.CDS.3250, ERR2221219.contigs.RAST.CDS.1930, ERR2221219.contigs.RAST.CDS.664

Subsystem: Cell wall biosynthesis